Propanoate degradation in Ectothiorhodospira magna

Class: Organic acid metabolism. Proteins placed by automatic annotation (unreviewed entries).

Member: aconitate hydratase (EC 4.2.1.3); 2-methylisocitrate dehydratase (EC 4.2.1.99). Genes: SAMN05421693_10689 (A0A1H9AV41)
  citrate = D-threo-isocitrate [RHEA:10336]
  (2S,3R)-3-hydroxybutane-1,2,3-tricarboxylate = 2-methyl-cis-aconitate + H2O [RHEA:17941]
Member: methylisocitrate lyase (EC 4.1.3.30). Genes: prpB (SAMN05421693_11565, A0A1H9CZC5)
  (2S,3R)-3-hydroxybutane-1,2,3-tricarboxylate = pyruvate + succinate [RHEA:16809]
